Pathway: Two-component system - Eubacterium siraeum V10Sc8a
KEGG pathway esr02020
Organism: Eubacterium siraeum V10Sc8a (Prokaryotes > Bacteria > Clostridia > unclassified Oscillospiraceae)
Projected from a reference pathway through KEGG orthologs, so not all of it need apply to this organism.
Class: Environmental Information Processing > Signal transduction

Interactions and regulation (reference wiring, genes placed by orthology):
  Key: -> activation, -| inhibition, => induced expression, =| repressed expression, --- binding, -+- dissociation, ..> indirect effect, -/- lost interaction, ... state change.
  Orthophosphate is linked to ES1_03290 [phoR] (relation type not given)
  ES1_05710 [regX3] => ES1_03350 [pstS]
  Bacitracin is linked to the complex of ES1_09290 [braE] + ES1_09300 [braD] (relation type not given)
  the complex of ES1_13840 [cheA] + ES1_00180 [mcp] group (ES1_00180 [mcp], ES1_00960 [mcp], ES1_10110 [mcp], ES1_14190 [mcp], ES1_26000 [mcp]) -> ES1_03660 [cheY]/ES1_25310 [cheY]; ES1_08280 [cheV] (phosphorylation)
  ES1_13820 [cheR] -> ES1_00180 [mcp] group (methylation)
  ES1_00230 [vanRC] => ES1_00250 [vanY]; ES1_00260 [vanW]
  ES1_09290 [braE] -> ES1_09310 [braS]
  ES1_09310 [braS] -> ES1_09320 [braR] (phosphorylation)
  ES1_09320 [braR] => ES1_09300 [braD]; ES1_09290 [braE]

Genes:
  ES1_03290: PAS domain S-box [K07636; EC 2.7.13.3]
  ES1_05710: Response regulators consisting of a CheY-like receiver domain and a winged-helix DNA-binding domain [K07776]
  ES1_03350: phosphate binding protein [K02040]
  ES1_07640: Trypsin-like serine proteases, typically periplasmic, contain C-terminal PDZ domain [K04771; EC 3.4.21.107]
  ES1_07000: Flagellin and related hook-associated proteins [K02406]
  ES1_25380: RNA polymerase sigma factor, FliA/WhiG family/RNA polymerase sigma factor, sigma-70 family [K02405]
  ES1_26390: chromosomal replication initiator protein DnaA [K02313]
  ES1_09290: Predicted permease. [K19084]
  ES1_09300: ABC-type antimicrobial peptide transport system, ATPase component [K19083]
  ES1_09310: Signal transduction histidine kinase [K19081; EC 2.7.13.3]
  ES1_09320: Response regulators consisting of a CheY-like receiver domain and a winged-helix DNA-binding domain [K19082]
  ES1_24050: His Kinase A (phosphoacceptor) domain./Histidine kinase-, DNA gyrase B-, and HSP90-like ATPase. [K14982; EC 2.7.13.3]
  ES1_00230: Response regulators consisting of a CheY-like receiver domain and a winged-helix DNA-binding domain [K18349]
  ES1_00250: D-alanyl-D-alanine carboxypeptidase [K07260; EC 3.4.17.14]
  ES1_00260: VanW like protein. [K18346]
  ES1_22230: Response regulators consisting of a CheY-like receiver domain and a winged-helix DNA-binding domain [K07699]
  ES1_20900: Malic enzyme [K00027; EC 1.1.1.38]
  ES1_13530: Membrane protein putatively involved in post-translational modification of the autoinducing quorum-sensing peptide [K07813]
  ES1_26220: carbon storage regulator (csrA) [K03563]
  ES1_13150: Flp pilus assembly protein, ATPase CpaF [K02283; EC 7.4.2.8]
  ES1_13160: hypothetical protein [K12510]
  ES1_13170: hypothetical protein [K12511]
  ES1_00870: L-glutamine synthetase [K01915; EC 6.3.1.2]
  ES1_06510: prepilin-type N-terminal cleavage/methylation domain [K02650]
  ES1_06520: prepilin-type N-terminal cleavage/methylation domain [K02650]
  ES1_13820: MCP methyltransferase, CheR-type [K00575; EC 2.1.1.80]
  ES1_00180: Methyl-accepting chemotaxis protein [K03406]
  ES1_00960: Methyl-accepting chemotaxis protein [K03406]
  ES1_10110: Methyl-accepting chemotaxis protein [K03406]
  ES1_14190: Methyl-accepting chemotaxis protein [K03406]
  ES1_26000: Methyl-accepting chemotaxis protein [K03406]
  ES1_13840: Chemotaxis protein histidine kinase and related kinases [K03407; EC 2.7.13.3]
  ES1_03660: Response regulator containing CheY-like receiver, AAA-type ATPase, and DNA-binding domains [K03413]
  ES1_25310: Response regulator containing CheY-like receiver, AAA-type ATPase, and DNA-binding domains [K03413]
  ES1_08280: Chemotaxis signal transduction protein [K03415]
  ES1_19520: Protein-tyrosine-phosphatase [K25307; EC 3.1.3.48]
  ES1_04480: Endoglucanase [K01179; EC 3.2.1.4]
  ES1_10060: Endoglucanase [K01179; EC 3.2.1.4]
  ES1_13800: Endoglucanase [K01179; EC 3.2.1.4]
  ES1_21880: Endoglucanase [K01179; EC 3.2.1.4]
  ES1_22160: Endoglucanase [K01179; EC 3.2.1.4]
  ES1_22300: Endoglucanase [K01179; EC 3.2.1.4]
  ES1_23790: Endoglucanase [K01179; EC 3.2.1.4]
  ES1_24330: Endoglucanase [K01179; EC 3.2.1.4]
  ES1_25010: Endoglucanase [K01179; EC 3.2.1.4]
